One subsystem of EMBL GEMs Acidomonas methanolica NBRC 104435 MB58, a genome-scale metabolic model of Acidomonas methanolica NBRC 104435 MB58: 116 reactions and 18 genes.
The model file names no subsystems; reactions are grouped by the subsystem or pathway that their identifiers have in BiGG, VMH, KEGG or MetaCyc, so a group may be only a fragment of its pathway.

1. 2-acyl-glycerophospho-ethanolamine acyltransferase (n-C14:0)
   2-Acyl-sn-glycero-3-phosphoethanolamine (n-C14:0) + ATP + Tetradecanoate (n-C14:0) -> AMP + Phosphatidylethanolamine (ditetradecanoyl, n-C14:0) + Diphosphate  (cytosol)

2. 2-acyl-glycerophospho-ethanolamine acyltransferase (n-C18:1)
   2-Acyl-sn-glycero-3-phosphoethanolamine (n-C18:1) + ATP + Octadecenoate (n-C18:1) -> AMP + Phosphatidylethanolamine (dioctadec-11-enoyl, n-C18:1) + Diphosphate  (cytosol)

3. Acyl-(acyl carrier protein):phosphate acyltransferase (C12:0)
   Dodecanoyl-ACP (n-C12:0ACP) + H+ + Phosphate -> Acyl carrier protein + Dodecanoly-phosphate (n-C12:0)  (cytosol)
   Genes: WP_042057781.1 or (WP_003618476.1 and WP_042057781.1)

4. Acyl-phosphate:glycerol-3-phosphate acyltransferase (C12:0)
   Dodecanoly-phosphate (n-C12:0) + Glycerol 3-phosphate -> 1-dodecanoyl-sn-glycerol 3-phosphate + H+ + Phosphate  (cytosol)
   Genes: WP_042057027.1

5. 1-tetradecanoyl-sn-glycerol 3-phosphate O-acyltransferase (n-C12:0), EC 2.3.1.51
   1-dodecanoyl-sn-glycerol 3-phosphate + Dodecanoyl-ACP (n-C12:0ACP) -> Acyl carrier protein + 1,2-didodecanoyl-sn-glycerol 3-phosphate  (cytosol)
   Genes: WP_042056281.1 or WP_081797586.1

6. CDP-diacylglycerol synthetase (n-C12:0), EC 2.7.7.41
   CTP + H+ + 1,2-didodecanoyl-sn-glycerol 3-phosphate -> CDP-1,2-didodecanoylglycerol + Diphosphate  (cytosol)
   Genes: WP_042062023.1

7. CDP-Diacylglycerol pyrophostatase (n-C12:0), EC 3.6.1.26
   CDP-1,2-didodecanoylglycerol + H2O -> CMP + 2 H+ + 1,2-didodecanoyl-sn-glycerol 3-phosphate  (cytosol)
   Genes: WP_042058349.1

8. Phosphatidylglycerol synthase (n-C12:0), EC 2.7.8.5
   CDP-1,2-didodecanoylglycerol + Glycerol 3-phosphate -> CMP + H+ + Phosphatidylglycerophosphate (didodecanoyl, n-C12:0)  (cytosol)
   Genes: WP_042055391.1

9. Phosphatidylglycerol phosphate phosphatase (n-C14:0), EC 3.1.3.27
   H2O + Phosphatidylglycerophosphate (didodecanoyl, n-C12:0) -> Phosphatidylglycerol (didodecanoyl, n-C12:0) + Phosphate  (cytosol)

10. Phosphatidylserine syntase (n-C12:0), EC 2.7.8.8
   CDP-1,2-didodecanoylglycerol + L-Serine -> CMP + H+ + Phosphatidylserine (didodecanoyl, n-C12:0)  (cytosol)

11. Phosphatidylserine decarboxylase (n-C12:0), EC 4.1.1.65
   H+ + Phosphatidylserine (didodecanoyl, n-C12:0) -> CO2 + Phosphatidylethanolamine (didodecanoyl, n-C12:0)  (cytosol)

12. Acyl-(acyl carrier protein):phosphate acyltransferase (C14:0)
   H+ + Myristoyl-ACP (n-C14:0ACP) + Phosphate -> Acyl carrier protein + Tetradecanoyl-phosphate (n-C14:0)  (cytosol)
   Genes: WP_042057781.1 or (WP_003618476.1 and WP_042057781.1)

13. Acyl-phosphate:glycerol-3-phosphate acyltransferase (C14:0)
   Glycerol 3-phosphate + Tetradecanoyl-phosphate (n-C14:0) -> 1-tetradecanoyl-sn-glycerol 3-phosphate + H+ + Phosphate  (cytosol)
   Genes: WP_042057027.1

14. 1-tetradecanoyl-sn-glycerol 3-phosphate O-acyltransferase (n-C14:0), EC 2.3.1.51
   1-tetradecanoyl-sn-glycerol 3-phosphate + Myristoyl-ACP (n-C14:0ACP) -> Acyl carrier protein + 1,2-ditetradecanoyl-sn-glycerol 3-phosphate  (cytosol)
   Genes: WP_042056281.1 or WP_081797586.1

15. CDP-diacylglycerol synthetase (n-C14:0), EC 2.7.7.41
   CTP + H+ + 1,2-ditetradecanoyl-sn-glycerol 3-phosphate -> CDP-1,2-ditetradecanoylglycerol + Diphosphate  (cytosol)
   Genes: WP_042062023.1

16. CDP-Diacylglycerol pyrophostatase (n-C14:0), EC 3.6.1.26
   CDP-1,2-ditetradecanoylglycerol + H2O -> CMP + 2 H+ + 1,2-ditetradecanoyl-sn-glycerol 3-phosphate  (cytosol)
   Genes: WP_042058349.1

17. Phosphatidylglycerol synthase (n-C14:0)
   CDP-1,2-ditetradecanoylglycerol + Glycerol 3-phosphate -> CMP + H+ + Phosphatidylglycerophosphate (ditetradecanoyl, n-C14:0)  (cytosol)
   Genes: WP_042055391.1

18. Phosphatidylglycerol phosphate phosphatase (n-C14:0)
   H2O + Phosphatidylglycerophosphate (ditetradecanoyl, n-C14:0) -> Phosphatidylglycerol (ditetradecanoyl, n-C14:0) + Phosphate  (cytosol)

19. Acyl-(acyl carrier protein):phosphate acyltransferase (C14:1)
   H+ + Phosphate + Cis-tetradec-7-enoyl-[acyl-carrier protein] (n-C14:1) -> Acyl carrier protein + Tetradecanoyl-phosphate (n-C14:1)  (cytosol)
   Genes: WP_042057781.1 or (WP_003618476.1 and WP_042057781.1)

20. Acyl-phosphate:glycerol-3-phosphate acyltransferase (C14:1)
   Glycerol 3-phosphate + Tetradecanoyl-phosphate (n-C14:1) -> 1-tetradec-7-enoyl-sn-glycerol 3-phosphate + H+ + Phosphate  (cytosol)
   Genes: WP_042057027.1

21. 1-tetradec-7-enoyl-sn-glycerol 3-phosphate O-acyltransferase (n-C14:1), EC 2.3.1.51
   1-tetradec-7-enoyl-sn-glycerol 3-phosphate + Cis-tetradec-7-enoyl-[acyl-carrier protein] (n-C14:1) -> Acyl carrier protein + 1,2-ditetradec-7-enoyl-sn-glycerol 3-phosphate  (cytosol)
   Genes: WP_042056281.1

22. CDP-diacylglycerol synthetase (n-C14:1), EC 2.7.7.41
   CTP + H+ + 1,2-ditetradec-7-enoyl-sn-glycerol 3-phosphate -> CDP-1,2-ditetradec-7-enoylglycerol + Diphosphate  (cytosol)
   Genes: WP_042062023.1

23. CDP-Diacylglycerol pyrophostatase (n-C14:1), EC 3.6.1.26
   CDP-1,2-ditetradec-7-enoylglycerol + H2O -> CMP + 2 H+ + 1,2-ditetradec-7-enoyl-sn-glycerol 3-phosphate  (cytosol)
   Genes: WP_042058349.1

24. Phosphatidylglycerol synthase (n-C14:1)
   CDP-1,2-ditetradec-7-enoylglycerol + Glycerol 3-phosphate -> CMP + H+ + Phosphatidylglycerophosphate (ditetradec-7-enoyl, n-C14:1)  (cytosol)
   Genes: WP_042055391.1

25. Phosphatidylglycerol phosphate phosphatase (n-C14:1)
   H2O + Phosphatidylglycerophosphate (ditetradec-7-enoyl, n-C14:1) -> Phosphatidylglycerol (ditetradec-7-enoyl, n-C14:1) + Phosphate  (cytosol)

26. Acyl-(acyl carrier protein):phosphate acyltransferase (C16:0)
   H+ + Palmitoyl-ACP (n-C16:0ACP) + Phosphate -> Acyl carrier protein + Hexadecanoyl-phosphate (n-C16:0)  (cytosol)
   Genes: WP_042057781.1 or (WP_003618476.1 and WP_042057781.1)

27. Acyl-phosphate:glycerol-3-phosphate acyltransferase (C16:0)
   Glycerol 3-phosphate + Hexadecanoyl-phosphate (n-C16:0) -> 1-hexadecanoyl-sn-glycerol 3-phosphate + H+ + Phosphate  (cytosol)
   Genes: WP_042057027.1

28. 1-hexadecanoyl-sn-glycerol 3-phosphate O-acyltransferase (n-C16:0), EC 2.3.1.51
   1-hexadecanoyl-sn-glycerol 3-phosphate + Palmitoyl-ACP (n-C16:0ACP) -> Acyl carrier protein + 1,2-dihexadecanoyl-sn-glycerol 3-phosphate  (cytosol)
   Genes: WP_042056281.1 or WP_052511819.1 or WP_081797586.1

29. CDP-diacylglycerol synthetase (n-C16:0), EC 2.7.7.41
   CTP + H+ + 1,2-dihexadecanoyl-sn-glycerol 3-phosphate -> CDP-1,2-dihexadecanoylglycerol + Diphosphate  (cytosol)
   Genes: WP_042062023.1

30. CDP-Diacylglycerol pyrophostatase (n-C16:0), EC 3.6.1.26
   CDP-1,2-dihexadecanoylglycerol + H2O -> CMP + 2 H+ + 1,2-dihexadecanoyl-sn-glycerol 3-phosphate  (cytosol)
   Genes: WP_042058349.1

31. Phosphatidate phosphatase (n-C16:0), EC 3.1.3.4
   H2O + 1,2-dihexadecanoyl-sn-glycerol 3-phosphate -> 1,2-Diacyl-sn-glycerol (dihexadecanoyl, n-C16:0) + Phosphate  (cytosol)
   Genes: WP_042057233.1

32. Diacylglycerol kinase (n-C16:0), EC 2.7.1.107
   1,2-Diacyl-sn-glycerol (dihexadecanoyl, n-C16:0) + ATP -> ADP + H+ + 1,2-dihexadecanoyl-sn-glycerol 3-phosphate  (cytosol)
   Genes: WP_042056869.1

33. Phosphatidylglycerol synthase (n-C16:0), EC 2.7.8.5
   CDP-1,2-dihexadecanoylglycerol + Glycerol 3-phosphate -> CMP + H+ + Phosphatidylglycerophosphate (dihexadecanoyl, n-C16:0)  (cytosol)
   Genes: WP_042055391.1

34. Phosphatidylglycerol phosphate phosphatase (n-C16:0), EC 3.1.3.27
   H2O + Phosphatidylglycerophosphate (dihexadecanoyl, n-C16:0) -> Phosphatidylglycerol (dihexadecanoyl, n-C16:0) + Phosphate  (cytosol)

35. Phosphatidylserine syntase (n-C16:0), EC 2.7.8.8
   CDP-1,2-dihexadecanoylglycerol + L-Serine -> CMP + H+ + Phosphatidylserine (dihexadecanoyl, n-C16:0)  (cytosol)
   Genes: WP_042056292.1

36. Phosphatidylserine decarboxylase (n-C16:0), EC 4.1.1.65
   H+ + Phosphatidylserine (dihexadecanoyl, n-C16:0) -> CO2 + Phosphatidylethanolamine (dihexadecanoyl, n-C16:0)  (cytosol)
   Genes: WP_042056401.1

37. Acyl-(acyl carrier protein):phosphate acyltransferase (C16:1)
   H+ + Cis-hexadec-9-enoyl-[acyl-carrier protein] (n-C16:1) + Phosphate -> Acyl carrier protein + Hexadecanoyl-phosphate (n-C16:1)  (cytosol)
   Genes: WP_042057781.1 or (WP_003618476.1 and WP_042057781.1)

38. Acyl-phosphate:glycerol-3-phosphate acyltransferase (C16:1)
   Glycerol 3-phosphate + Hexadecanoyl-phosphate (n-C16:1) -> 1-hexadec-9-enoyl-sn-glycerol 3-phosphate + H+ + Phosphate  (cytosol)
   Genes: WP_042057027.1

39. 1-hexadec-7-enoyl-sn-glycerol 3-phosphate O-acyltransferase (n-C16:1), EC 2.3.1.51
   1-hexadec-9-enoyl-sn-glycerol 3-phosphate + Cis-hexadec-9-enoyl-[acyl-carrier protein] (n-C16:1) -> Acyl carrier protein + 1,2-dihexadec-9-enoyl-sn-glycerol 3-phosphate  (cytosol)
   Genes: WP_042056281.1 or WP_081797586.1

40. CDP-diacylglycerol synthetase (n-C16:1), EC 2.7.7.41
   CTP + H+ + 1,2-dihexadec-9-enoyl-sn-glycerol 3-phosphate -> CDP-1,2-dihexadec-9-enoylglycerol + Diphosphate  (cytosol)
   Genes: WP_042062023.1

41. CDP-Diacylglycerol pyrophostatase (n-C16:1), EC 3.6.1.26
   CDP-1,2-dihexadec-9-enoylglycerol + H2O -> CMP + 2 H+ + 1,2-dihexadec-9-enoyl-sn-glycerol 3-phosphate  (cytosol)
   Genes: WP_042058349.1

42. Phosphatidylglycerol synthase (n-C16:1), EC 2.7.8.5
   CDP-1,2-dihexadec-9-enoylglycerol + Glycerol 3-phosphate -> CMP + H+ + Phosphatidylglycerophosphate (dihexadec-9-enoyl, n-C16:1)  (cytosol)
   Genes: WP_042055391.1

43. Phosphatidylglycerol phosphate phosphatase (n-C16:1), EC 3.1.3.27
   H2O + Phosphatidylglycerophosphate (dihexadec-9-enoyl, n-C16:1) -> Phosphatidylglycerol (dihexadec-9-enoyl, n-C16:1) + Phosphate  (cytosol)

44. Phosphatidylserine syntase (n-C16:1), EC 2.7.8.8
   CDP-1,2-dihexadec-9-enoylglycerol + L-Serine -> CMP + H+ + Phosphatidylserine (dihexadec-9-enoyl, n-C16:1)  (cytosol)

45. Phosphatidylserine decarboxylase (n-C16:1), EC 4.1.1.65
   H+ + Phosphatidylserine (dihexadec-9-enoyl, n-C16:1) -> CO2 + Phosphatidylethanolamine (dihexadec-9enoyl, n-C16:1)  (cytosol)

46. Acyl-(acyl carrier protein):phosphate acyltransferase (C18:0)
   H+ + Octadecanoyl-ACP (n-C18:0ACP) + Phosphate -> Acyl carrier protein + Octadecanoyl-phosphate (n-C18:0)  (cytosol)
   Genes: WP_042057781.1 or (WP_003618476.1 and WP_042057781.1)

47. Acyl-phosphate:glycerol-3-phosphate acyltransferase (C18:0)
   Glycerol 3-phosphate + Octadecanoyl-phosphate (n-C18:0) -> 1-octadecanoyl-sn-glycerol 3-phosphate + H+ + Phosphate  (cytosol)
   Genes: WP_042057027.1

48. 1-octadecanoyl-sn-glycerol 3-phosphate O-acyltransferase (n-C18:0), EC 2.3.1.51
   1-octadecanoyl-sn-glycerol 3-phosphate + Octadecanoyl-ACP (n-C18:0ACP) -> Acyl carrier protein + 1,2-dioctadecanoyl-sn-glycerol 3-phosphate  (cytosol)
   Genes: WP_042056281.1 or WP_081797586.1

49. CDP-diacylglycerol synthetase (n-C18:0), EC 2.7.7.41
   CTP + H+ + 1,2-dioctadecanoyl-sn-glycerol 3-phosphate -> CDP-1,2-dioctadecanoylglycerol + Diphosphate  (cytosol)
   Genes: WP_042062023.1

50. CDP-Diacylglycerol pyrophostatase (n-C18:0), EC 3.6.1.26
   CDP-1,2-dioctadecanoylglycerol + H2O -> CMP + 2 H+ + 1,2-dioctadecanoyl-sn-glycerol 3-phosphate  (cytosol)
   Genes: WP_042058349.1

51. Phosphatidylglycerol synthase (n-C18:0), EC 2.7.8.5
   CDP-1,2-dioctadecanoylglycerol + Glycerol 3-phosphate -> CMP + H+ + Phosphatidylglycerophosphate (dioctadecanoyl, n-C18:0)  (cytosol)
   Genes: WP_042055391.1

52. Phosphatidylglycerol phosphate phosphatase (n-C18:0), EC 3.1.3.27
   H2O + Phosphatidylglycerophosphate (dioctadecanoyl, n-C18:0) -> Phosphatidylglycerol (dioctadecanoyl, n-C18:0) + Phosphate  (cytosol)

53. Phosphatidylserine syntase (n-C18:0), EC 2.7.8.8
   CDP-1,2-dioctadecanoylglycerol + L-Serine -> CMP + H+ + Phosphatidylserine (dioctadecanoyl, n-C18:0)  (cytosol)
   Genes: WP_042056292.1

54. Phosphatidylserine decarboxylase (n-C18:0), EC 4.1.1.65
   H+ + Phosphatidylserine (dioctadecanoyl, n-C18:0) -> CO2 + Phosphatidylethanolamine (dioctadecanoyl, n-C18:0)  (cytosol)
   Genes: WP_042056401.1

55. Acyl-(acyl carrier protein):phosphate acyltransferase (C18:1)
   H+ + Cis-octadec-11-enoyl-[acyl-carrier protein] (n-C18:1) + Phosphate -> Acyl carrier protein + Octadecanoyl-phosphate (n-C18:1)  (cytosol)
   Genes: WP_042057781.1 or (WP_003618476.1 and WP_042057781.1)

56. Acyl-phosphate:glycerol-3-phosphate acyltransferase (C18:1)
   Glycerol 3-phosphate + Octadecanoyl-phosphate (n-C18:1) -> 1-octadec-11-enoyl-sn-glycerol 3-phosphate + H+ + Phosphate  (cytosol)
   Genes: WP_042057027.1

57. 1-octadec-7-enoyl-sn-glycerol 3-phosphate O-acyltransferase (n-C18:1), EC 2.3.1.51
   1-octadec-11-enoyl-sn-glycerol 3-phosphate + Cis-octadec-11-enoyl-[acyl-carrier protein] (n-C18:1) -> Acyl carrier protein + 1,2-dioctadec-11-enoyl-sn-glycerol 3-phosphate  (cytosol)
   Genes: WP_042056281.1 or WP_081797586.1

58. CDP-diacylglycerol synthetase (n-C18:1), EC 2.7.7.41
   CTP + H+ + 1,2-dioctadec-11-enoyl-sn-glycerol 3-phosphate -> CDP-1,2-dioctadec-11-enoylglycerol + Diphosphate  (cytosol)
   Genes: WP_042062023.1

59. CDP-Diacylglycerol pyrophostatase (n-C18:1), EC 3.6.1.26
   CDP-1,2-dioctadec-11-enoylglycerol + H2O -> CMP + 2 H+ + 1,2-dioctadec-11-enoyl-sn-glycerol 3-phosphate  (cytosol)
   Genes: WP_042058349.1

60. Phosphatidylglycerol synthase (n-C18:1), EC 2.7.8.5
   CDP-1,2-dioctadec-11-enoylglycerol + Glycerol 3-phosphate -> CMP + H+ + Phosphatidylglycerophosphate (dioctadec-11-enoyl, n-C18:1)  (cytosol)
   Genes: WP_042055391.1

61. Phosphatidylglycerol phosphate phosphatase (n-C18:1), EC 3.1.3.27
   H2O + Phosphatidylglycerophosphate (dioctadec-11-enoyl, n-C18:1) -> Phosphatidylglycerol (dioctadec-11-enoyl, n-C18:1) + Phosphate  (cytosol)

62. Diacylglycerol kinase (n-C12:0)
   1,2-Diacyl-sn-glycerol (didodecanoyl, n-C12:0) + ATP -> ADP + H+ + 1,2-didodecanoyl-sn-glycerol 3-phosphate  (cytosol)
   Genes: WP_042056869.1

63. Diacylglycerol kinase (n-C14:0)
   1,2-Diacyl-sn-glycerol (ditetradecanoyl, n-C14:0) + ATP -> ADP + H+ + 1,2-ditetradecanoyl-sn-glycerol 3-phosphate  (cytosol)
   Genes: WP_042056869.1

64. Diacylglycerol kinase (n-C14:1)
   1,2-Diacyl-sn-glycerol (ditetradec-7-enoyl, n-C14:1) + ATP -> ADP + H+ + 1,2-ditetradec-7-enoyl-sn-glycerol 3-phosphate  (cytosol)
   Genes: WP_042056869.1

65. Diacylglycerol kinase (n-C16:1)
   1,2-Diacyl-sn-glycerol (dihexadec-9-enoyl, n-C16:1) + ATP -> ADP + H+ + 1,2-dihexadec-9-enoyl-sn-glycerol 3-phosphate  (cytosol)
   Genes: WP_042056869.1

66. Diacylglycerol kinase (n-C18:0)
   1,2-Diacyl-sn-glycerol (dioctadecanoyl, n-C18:0) + ATP -> ADP + H+ + 1,2-dioctadecanoyl-sn-glycerol 3-phosphate  (cytosol)
   Genes: WP_042056869.1

67. Diacylglycerol kinase (n-C18:1)
   1,2-Diacyl-sn-glycerol (dioctadec-11-enoyl, n-C18:1) + ATP -> ADP + H+ + 1,2-dioctadec-11-enoyl-sn-glycerol 3-phosphate  (cytosol)
   Genes: WP_042056869.1

68. Glycerophosphodiester phosphodiesterase (Glycerophosphoinositol), EC 3.1.4.44
   Sn-Glycero-3-phospho-1-inositol + H2O -> Glycerol 3-phosphate + H+ + Myo-Inositol  (periplasm)
   Genes: WP_042057577.1

69. Lysophospholipase L2 (2-acylglycerophosphoethanolamine, n-C16:0), EC 3.1.1.5
   2-Acyl-sn-glycero-3-phosphoethanolamine (n-C16:0) + H2O -> Sn-Glycero-3-phosphoethanolamine + H+ + Hexadecanoate (n-C16:0)  (cytosol)
   Genes: WP_042056576.1

70. Glycerophosphodiester phosphodiesterase (Glycerophosphoethanolamine), EC 3.1.4.46
   Sn-Glycero-3-phosphoethanolamine + H2O -> Ethanolamine + Glycerol 3-phosphate + H+  (cytosol)
   Genes: WP_042057577.1

71. Glycerol-3-phosphate dehydrogenase (NAD), EC 1.1.1.94
   Glycerol 3-phosphate + Nicotinamide adenine dinucleotide <-> Dihydroxyacetone phosphate + H+ + Nicotinamide adenine dinucleotide - reduced  (cytosol)
   Genes: WP_042061173.1

72. Lysophospholipase L2 (2-acylglycerophosphoethanolamine, n-C18:0), EC 3.1.1.5
   2-Acyl-sn-glycero-3-phosphoethanolamine (n-C18:0) + H2O -> Sn-Glycero-3-phosphoethanolamine + H+ + Octadecanoate (n-C18:0)  (cytosol)
   Genes: WP_042056576.1

73. Phosphatidylglycerol phosphate phosphatase (periplasm, n-C14:0), EC 3.1.3.27
   H2O + Phosphatidylglycerophosphate (didodecanoyl, n-C12:0) -> Phosphatidylglycerol (didodecanoyl, n-C12:0) + Phosphate  (periplasm)

74. Cardiolipin synthase (periplasmic, n-C12:0)
   2 Phosphatidylglycerol (didodecanoyl, n-C12:0) <-> Cardiolipin (tetradodecanoyl, n-C12:0) + Glycerol  (periplasm)
   Genes: WP_042058321.1 or WP_081797505.1

75. Cardiolipin hydrolase (periplasm, n-C12:0)
   Cardiolipin (tetradodecanoyl, n-C12:0) + H2O -> H+ + 1,2-didodecanoyl-sn-glycerol 3-phosphate + Phosphatidylglycerol (didodecanoyl, n-C12:0)  (periplasm)

76. Phosphatidate phosphatase (periplasmic, n-C12:0)
   H2O + 1,2-didodecanoyl-sn-glycerol 3-phosphate -> 1,2-Diacyl-sn-glycerol (didodecanoyl, n-C12:0) + Phosphate  (periplasm)

77. Cardiolipin synthase (periplasmic, n-C14:0)
   2 Phosphatidylglycerol (ditetradecanoyl, n-C14:0) <-> Cardiolipin (tetratetradecanoyl, n-C14:0) + Glycerol  (periplasm)
   Genes: WP_042058321.1 or WP_081797505.1

78. Cardiolipin hydrolase (periplasm, n-C14:0)
   Cardiolipin (tetratetradecanoyl, n-C14:0) + H2O -> H+ + 1,2-ditetradecanoyl-sn-glycerol 3-phosphate + Phosphatidylglycerol (ditetradecanoyl, n-C14:0)  (periplasm)

79. Phosphatidate phosphatase (periplasmic, n-C14:0)
   H2O + 1,2-ditetradecanoyl-sn-glycerol 3-phosphate -> 1,2-Diacyl-sn-glycerol (ditetradecanoyl, n-C14:0) + Phosphate  (periplasm)

80. Phospholipase A2 (phosphatidate, n-C14:0) (periplasm), EC 3.1.1.4
   H2O + 1,2-ditetradecanoyl-sn-glycerol 3-phosphate -> 1-tetradecanoyl-sn-glycerol 3-phosphate + H+ + Tetradecanoate (n-C14:0)  (periplasm)

81. Lysophospholipase L1 (2-acylglycerophosphotidate, n-C14:0) (periplasm), EC 3.1.1.5
   1-tetradecanoyl-sn-glycerol 3-phosphate + H2O -> Glycerol 3-phosphate + H+ + Tetradecanoate (n-C14:0)  (periplasm)

82. Cardiolipin synthase (periplasmic, n-C14:1)
   2 Phosphatidylglycerol (ditetradec-7-enoyl, n-C14:1) <-> Cardiolipin (tetratetradec-7-enoyl, n-C14:1) + Glycerol  (periplasm)
   Genes: WP_042058321.1 or WP_081797505.1

83. Cardiolipin hydrolase (periplasm, n-C14:1)
   Cardiolipin (tetratetradec-7-enoyl, n-C14:1) + H2O -> H+ + 1,2-ditetradec-7-enoyl-sn-glycerol 3-phosphate + Phosphatidylglycerol (ditetradec-7-enoyl, n-C14:1)  (periplasm)

84. Phosphatidate phosphatase (periplasmic, n-C14:1)
   H2O + 1,2-ditetradec-7-enoyl-sn-glycerol 3-phosphate -> 1,2-Diacyl-sn-glycerol (ditetradec-7-enoyl, n-C14:1) + Phosphate  (periplasm)

85. Phospholipase A2 (phosphatidylglycerol, n-C14:1) (periplasm)
   H2O + Phosphatidylglycerol (ditetradec-7-enoyl, n-C14:1) -> 1-Acyl-sn-glycero-3-phosphoglycerol (n-C14:1) + H+ + Tetradecenoate (n-C14:1)  (periplasm)

86. Lysophospholipase L1 (2-acylglycerophosphoglycerol, n-C14:1) (periplasm)
   1-Acyl-sn-glycero-3-phosphoglycerol (n-C14:1) + H2O -> Glycerophosphoglycerol + H+ + Tetradecenoate (n-C14:1)  (periplasm)

87. Glycerophosphodiester phosphodiesterase (Glycerophosphoglycerol), EC 3.1.4.46
   Glycerophosphoglycerol + H2O -> Glycerol + Glycerol 3-phosphate + H+  (periplasm)
   Genes: WP_042057577.1

88. Cardiolipin synthase (periplasmic, n-C16:0)
   2 Phosphatidylglycerol (dihexadecanoyl, n-C16:0) <-> Cardiolipin (tetrahexadecanoyl, n-C16:0) + Glycerol  (periplasm)
   Genes: WP_042058321.1 or WP_081797505.1

89. Cardiolipin hydrolase (periplasm, n-C16:0)
   Cardiolipin (tetrahexadecanoyl, n-C16:0) + H2O -> H+ + 1,2-dihexadecanoyl-sn-glycerol 3-phosphate + Phosphatidylglycerol (dihexadecanoyl, n-C16:0)  (periplasm)

90. Phosphatidate phosphatase (periplasmic, n-C16:0), EC 3.1.3.4
   H2O + 1,2-dihexadecanoyl-sn-glycerol 3-phosphate -> 1,2-Diacyl-sn-glycerol (dihexadecanoyl, n-C16:0) + Phosphate  (periplasm)

91. Cardiolipin synthase (periplasmic, n-C16:1)
   2 Phosphatidylglycerol (dihexadec-9-enoyl, n-C16:1) <-> Cardiolipin (tetrahexadec-9-enoyl, n-C16:1) + Glycerol  (periplasm)
   Genes: WP_042058321.1 or WP_081797505.1

92. Cardiolipin hydrolase (periplasm, n-C16:1)
   Cardiolipin (tetrahexadec-9-enoyl, n-C16:1) + H2O -> H+ + 1,2-dihexadec-9-enoyl-sn-glycerol 3-phosphate + Phosphatidylglycerol (dihexadec-9-enoyl, n-C16:1)  (periplasm)

93. Phosphatidate phosphatase (periplasmic, n-C16:1)
   H2O + 1,2-dihexadec-9-enoyl-sn-glycerol 3-phosphate -> 1,2-Diacyl-sn-glycerol (dihexadec-9-enoyl, n-C16:1) + Phosphate  (periplasm)

94. Phospholipase A2 (phosphatidylglycerol, n-C16:1) (periplasm)
   H2O + Phosphatidylglycerol (dihexadec-9-enoyl, n-C16:1) -> 1-Acyl-sn-glycero-3-phosphoglycerol (n-C16:1) + H+ + Hexadecenoate (n-C16:1)  (periplasm)

95. Lysophospholipase L1 (2-acylglycerophosphoglycerol, n-C16:1) (periplasm)
   1-Acyl-sn-glycero-3-phosphoglycerol (n-C16:1) + H2O -> Glycerophosphoglycerol + H+ + Hexadecenoate (n-C16:1)  (periplasm)

96. Cardiolipin synthase (periplasmic, n-C18:0)
   2 Phosphatidylglycerol (dioctadecanoyl, n-C18:0) <-> Cardiolipin (tetraoctadecanoyl, n-C18:0) + Glycerol  (periplasm)
   Genes: WP_042058321.1 or WP_081797505.1

97. Cardiolipin hydrolase (periplasm, n-C18:0)
   Cardiolipin (tetraoctadecanoyl, n-C18:0) + H2O -> H+ + 1,2-dioctadecanoyl-sn-glycerol 3-phosphate + Phosphatidylglycerol (dioctadecanoyl, n-C18:0)  (periplasm)

98. Phosphatidate phosphatase (periplasmic, n-C18:0)
   H2O + 1,2-dioctadecanoyl-sn-glycerol 3-phosphate -> 1,2-Diacyl-sn-glycerol (dioctadecanoyl, n-C18:0) + Phosphate  (periplasm)

99. Cardiolipin synthase (periplasmic, n-C18:1)
   2 Phosphatidylglycerol (dioctadec-11-enoyl, n-C18:1) <-> Cardiolipin (tetraoctadec-11-enoyl, n-C18:1) + Glycerol  (periplasm)
   Genes: WP_042058321.1 or WP_081797505.1

100. Cardiolipin hydrolase (periplasm, n-C18:1)
   Cardiolipin (tetraoctadec-11-enoyl, n-C18:1) + H2O -> H+ + 1,2-dioctadec-11-enoyl-sn-glycerol 3-phosphate + Phosphatidylglycerol (dioctadec-11-enoyl, n-C18:1)  (periplasm)

101. Phosphatidate phosphatase (periplasmic, n-C18:1)
   H2O + 1,2-dioctadec-11-enoyl-sn-glycerol 3-phosphate -> 1,2-Diacyl-sn-glycerol (dioctadec-11-enoyl, n-C18:1) + Phosphate  (periplasm)

102. Phospholipase A2 (phosphatidylglycerol, n-C18:1) (periplasm)
   H2O + Phosphatidylglycerol (dioctadec-11-enoyl, n-C18:1) -> 1-Acyl-sn-glycero-3-phosphoglycerol (n-C18:1) + H+ + Octadecenoate (n-C18:1)  (periplasm)

103. Lysophospholipase L1 (2-acylglycerophosphoglycerol, n-C18:1) (periplasm)
   1-Acyl-sn-glycero-3-phosphoglycerol (n-C18:1) + H2O -> Glycerophosphoglycerol + H+ + Octadecenoate (n-C18:1)  (periplasm)

104. Phosphatidylglycerol phosphate phosphatase (periplasm, n-C14:0)
   H2O + Phosphatidylglycerophosphate (ditetradecanoyl, n-C14:0) -> Phosphatidylglycerol (ditetradecanoyl, n-C14:0) + Phosphate  (periplasm)

105. Phosphatidylglycerol phosphate phosphatase (periplasm, n-C14:1)
   H2O + Phosphatidylglycerophosphate (ditetradec-7-enoyl, n-C14:1) -> Phosphatidylglycerol (ditetradec-7-enoyl, n-C14:1) + Phosphate  (periplasm)

106. Phosphatidylglycerol phosphate phosphatase (periplasm, n-C16:0), EC 3.1.3.27
   H2O + Phosphatidylglycerophosphate (dihexadecanoyl, n-C16:0) -> Phosphatidylglycerol (dihexadecanoyl, n-C16:0) + Phosphate  (periplasm)

107. Phosphatidylglycerol phosphate phosphatase (periplasm, n-C16:1), EC 3.1.3.27
   H2O + Phosphatidylglycerophosphate (dihexadec-9-enoyl, n-C16:1) -> Phosphatidylglycerol (dihexadec-9-enoyl, n-C16:1) + Phosphate  (periplasm)

108. Phosphatidylglycerol phosphate phosphatase (periplasm, n-C18:0), EC 3.1.3.27
   H2O + Phosphatidylglycerophosphate (dioctadecanoyl, n-C18:0) -> Phosphatidylglycerol (dioctadecanoyl, n-C18:0) + Phosphate  (periplasm)

109. Phosphatidylglycerol phosphate phosphatase (periplasm, n-C18:1), EC 3.1.3.27
   H2O + Phosphatidylglycerophosphate (dioctadec-11-enoyl, n-C18:1) -> Phosphatidylglycerol (dioctadec-11-enoyl, n-C18:1) + Phosphate  (periplasm)

110. Phospholipase A1 (phosphatidylethanolamine, n-C14:0) (periplasm)
   H2O + Phosphatidylethanolamine (ditetradecanoyl, n-C14:0) -> 2-Acyl-sn-glycero-3-phosphoethanolamine (n-C14:0) + H+ + Tetradecanoate (n-C14:0)  (periplasm)

111. Phospholipase A1 (phosphatidylethanolamine, n-C16:0) (periplasm), EC 3.1.1.32
   H2O + Phosphatidylethanolamine (dihexadecanoyl, n-C16:0) -> 2-Acyl-sn-glycero-3-phosphoethanolamine (n-C16:0) + H+ + Hexadecanoate (n-C16:0)  (periplasm)

112. Phospholipase A1 (phosphatidylethanolamine, n-C18:0) (periplasm), EC 3.1.1.32
   H2O + Phosphatidylethanolamine (dioctadecanoyl, n-C18:0) -> 2-Acyl-sn-glycero-3-phosphoethanolamine (n-C18:0) + H+ + Octadecanoate (n-C18:0)  (periplasm)

113. Phospholipase A1 (phosphatidylethanolamine, n-C18:1) (periplasm)
   H2O + Phosphatidylethanolamine (dioctadec-11-enoyl, n-C18:1) -> 2-Acyl-sn-glycero-3-phosphoethanolamine (n-C18:1) + H+ + Octadecenoate (n-C18:1)  (periplasm)

114. Phospholipase A2 (phosphatidylethanolamine, n-C12:0) (periplasm)
   H2O + Phosphatidylethanolamine (didodecanoyl, n-C12:0) -> 1-Acyl-sn-glycero-3-phosphoethanolamine (n-C12:0) + Dodecanoate (n-C12:0) + H+  (periplasm)

115. Lysophospholipase L1 (2-acylglycerophosphoethanolamine, n-C12:0) (periplasm)
   1-Acyl-sn-glycero-3-phosphoethanolamine (n-C12:0) + H2O -> Dodecanoate (n-C12:0) + Sn-Glycero-3-phosphoethanolamine + H+  (periplasm)

116. Glycerophosphodiester phosphodiesterase (Glycerophosphoethanolamine), EC 3.1.4.46
   Sn-Glycero-3-phosphoethanolamine + H2O -> Ethanolamine + Glycerol 3-phosphate + H+  (periplasm)
   Genes: WP_042057577.1

Subsystem: Glycerophospholipid metabolism